Tetrahydrofolate interconversion in Botrytis fragariae

Class: One-carbon metabolism. Proteins placed by automatic annotation (unreviewed entries).

Member: glycine hydroxymethyltransferase (EC 2.1.2.1). Genes: Bfra_011276 (A0A8H6AKU8), Bfra_003139 (A0A8H6B033)
  (6R)-5,10-methylene-5,6,7,8-tetrahydrofolate + glycine + H2O = (6S)-5,6,7,8-tetrahydrofolate + L-serine [RHEA:15481]
Member: formate--tetrahydrofolate ligase (EC 6.3.4.3). Genes: Bfra_010739 (A0A8H6ALM8)
  (6S)-5,6,7,8-tetrahydrofolate + formate + ATP = (6R)-10-formyltetrahydrofolate + ADP + phosphate [RHEA:20221]
Other members. Genes: Bfra_004129 (A0A8H6AV23), Bfra_004499 (A0A8H6AVW0)
